# Hnrnpl
Organism: Mus musculus (translated from human by orthology)
Evidence: text mining, prediction, high-throughput screens or automatic expansion of pathway diagrams; not curated as such by hand
Identifier: Q8R081
Protein name: Heterogeneous nuclear ribonucleoprotein L

Text-mined or predicted regulation:
Fos (Protein c-Fos) regulates transcription of Hnrnpl [ENCODE-proximal, PAZAR, DoRothEA confidence D; PMID 20139302]
Hif1a (Hypoxia-inducible factor 1-alpha) regulates transcription of Hnrnpl [HTRIdb, PAZAR, DoRothEA confidence D; PMID 19828020]
Ybx1 (Y-box-binding protein 1) induces transcription of Hnrnpl [ExTRI; PMID 10809782]
Transcription factors without a cited paper, each regulates transcription of Hnrnpl: Arid2 [ARACNe-GTEx, ReMap, DoRothEA confidence C]; Arid3a, Atf1, Atf2, Atf3, Bhlhe40, Cebpd, Cebpz, Creb3l1, E2f1, E2f6, E2f7, Elf1, Grhl2, Hmgn3, Irf3, Kdm5b, Klf13, Klf5, Maf, Maz, Mbd3, Mnt, Mxi1, Myc, Mycn, Mynn, Nfatc1, Nrf1, Pax5, Rara, Rbpj, Rxra, Six5, Smad5, Sp4, Srebf1, Srf, Thap1, Usf2, Zbtb16, Zfx, Zhx2, Znf207, Znf639 [ReMap, DoRothEA confidence D]; Ctcf, Esr1, Foxa1, Mitf, Tfap2c [PAZAR, DoRothEA confidence D]; E2f4, Egr1, Ets1 [PAZAR, ReMap, DoRothEA confidence B]; Gata2 [JASPAR, PAZAR, DoRothEA confidence C]; Gata3 [HOCOMOCO, JASPAR, PAZAR, DoRothEA confidence C]; Nfkb1 [ARACNe-GTEx, JASPAR, ReMap, DoRothEA confidence B]; Nfya, Nfyb, Nr3c1, Sp2 [ENCODE-proximal]; Sp1 [ENCODE-proximal, ReMap, DoRothEA confidence D]; Znf740 [JASPAR, ReMap, DoRothEA confidence C]